Pathway: Terpenoid backbone biosynthesis - Phyllostomus hastatus (greater spear-nosed bat)
KEGG pathway phas00900
Organism: Phyllostomus hastatus (greater spear-nosed bat) (Eukaryotes > Animals > Mammals > Chiroptera)
Projected from a reference pathway through KEGG orthologs, so not all of it need apply to this organism.
Class: Metabolism > Metabolism of terpenoids and polyketides

[C5 isoprenoid biosynthesis, mevalonate pathway (module M00095, complete in this genome)]
(1) Acetyl-CoA <=> Acetoacetyl-CoA. 2 Acetyl-CoA <=> CoA + Acetoacetyl-CoA (R00238, EC 2.3.1.9). Catalysed by acetyl-CoA C-acetyltransferase: ACAT1 (123819489), ACAT2 (123821371).
(2) Acetoacetyl-CoA + Acetyl-CoA => (S)-3-Hydroxy-3-methylglutaryl-CoA. (S)-3-Hydroxy-3-methylglutaryl-CoA + CoA <=> Acetyl-CoA + H2O + Acetoacetyl-CoA (R01978, EC 2.3.3.10). Catalysed by hydroxymethylglutaryl-CoA synthase: HMGCS2 (123804471), HMGCS1 (123819529).
(3) (S)-3-Hydroxy-3-methylglutaryl-CoA => (R)-Mevalonate. (R)-Mevalonate + CoA + 2 NADP+ <=> (S)-3-Hydroxy-3-methylglutaryl-CoA + 2 NADPH + 2 H+ (R02082, EC 1.1.1.34). Catalysed by hydroxymethylglutaryl-CoA reductase (NADPH): HMGCR (123824707).
(4) (R)-Mevalonate => (R)-5-Phosphomevalonate. ATP + (R)-Mevalonate <=> ADP + (R)-5-Phosphomevalonate (R02245, EC 2.7.1.36). Catalysed by mevalonate kinase: MVK (123822994).
(5) (R)-5-Phosphomevalonate => (R)-5-Diphosphomevalonate. ATP + (R)-5-Phosphomevalonate <=> ADP + (R)-5-Diphosphomevalonate (R03245, EC 2.7.4.2). Catalysed by phosphomevalonate kinase: PMVK (123833449).
(6) (R)-5-Diphosphomevalonate => Isopentenyl diphosphate. ATP + (R)-5-Diphosphomevalonate <=> ADP + Orthophosphate + Isopentenyl diphosphate + CO2 (R01121, EC 4.1.1.33). Catalysed by diphosphomevalonate decarboxylase: MVD (123805893).
(7) Isopentenyl diphosphate <=> Dimethylallyl diphosphate (R01123, EC 5.3.3.2). Catalysed by isopentenyl-diphosphate Delta-isomerase: 123806931.

[C10-C20 isoprenoid biosynthesis, non-plant eukaryotes (module M00367, complete in this genome)]
(1) Dimethylallyl diphosphate + Isopentenyl diphosphate => Geranyl diphosphate. Dimethylallyl diphosphate + Isopentenyl diphosphate <=> Diphosphate + Geranyl diphosphate (R01658, EC 2.5.1.1). Catalysed by farnesyl diphosphate synthase: FDPS (123833514); geranylgeranyl diphosphate synthase, type III: GGPS1 (123805529).
(2) Geranyl diphosphate + Isopentenyl diphosphate => trans,trans-Farnesyl diphosphate. Geranyl diphosphate + Isopentenyl diphosphate <=> Diphosphate + trans,trans-Farnesyl diphosphate (R02003, EC 2.5.1.10). Catalysed by farnesyl diphosphate synthase: FDPS; geranylgeranyl diphosphate synthase, type III: GGPS1.
(3) trans,trans-Farnesyl diphosphate + Isopentenyl diphosphate => Geranylgeranyl diphosphate. trans,trans-Farnesyl diphosphate + Isopentenyl diphosphate <=> Diphosphate + Geranylgeranyl diphosphate (R02061, EC 2.5.1.29). Catalysed by geranylgeranyl diphosphate synthase, type III: GGPS1.

[Further reactions]
  trans,trans-Farnesyl diphosphate => ditrans,polycis-Polyprenyl diphosphate. trans,trans-Farnesyl diphosphate + n Isopentenyl diphosphate <=> ditrans,polycis-Polyprenyl diphosphate + n Diphosphate (R05556, EC 2.5.1.87). Catalysed by ditrans,polycis-polyprenyl diphosphate synthase: DHDDS (123832126); dehydrodolichyl diphosphate syntase complex subunit NUS1: NUS1 (123821672).
  trans,trans-Farnesyl diphosphate => all-trans-Decaprenyl diphosphate. trans,trans-Farnesyl diphosphate + 7 Isopentenyl diphosphate <=> all-trans-Decaprenyl diphosphate + 7 Diphosphate (R09249, EC 2.5.1.91). Catalysed by decaprenyl-diphosphate synthase subunit 1: PDSS1 (123831101); decaprenyl-diphosphate synthase subunit 2: PDSS2 (123821978).
  trans,trans-Farnesyl diphosphate => S-Farnesyl protein. trans,trans-Farnesyl diphosphate + Protein-cysteine <=> S-Farnesyl protein + Diphosphate (R09844, EC 2.5.1.58). Catalysed by protein farnesyltransferase subunit beta: FNTB (123808650); protein farnesyltransferase/geranylgeranyltransferase type-1 subunit alpha: FNTA (123807507).
  S-Farnesyl protein => Protein C-terminal S-farnesyl-L-cysteine. S-Farnesyl protein + H2O <=> Protein C-terminal S-farnesyl-L-cysteine + Peptide (R09845, EC 3.4.24.84). Catalysed by STE24 endopeptidase: ZMPSTE24 (123832262); intramembrane prenyl-peptidase: RCE1 (123829558).
  Protein C-terminal S-farnesyl-L-cysteine => Protein C-terminal S-farnesyl-L-cysteine methyl ester. S-Adenosyl-L-methionine + Protein C-terminal S-farnesyl-L-cysteine <=> S-Adenosyl-L-homocysteine + Protein C-terminal S-farnesyl-L-cysteine methyl ester (R04496, EC 2.1.1.100). Catalysed by protein-S-isoprenylcysteine O-methyltransferase: ICMT (123831688).
  Farnesylcysteine => 2-trans,6-trans-Farnesal. Farnesylcysteine + Oxygen + H2O <=> 2-trans,6-trans-Farnesal + L-Cysteine + Hydrogen peroxide (R09562, EC 1.8.3.5, 1.8.3.6). Catalysed by prenylcysteine oxidase / farnesylcysteine lyase: PCYOX1 (123811846).

[Modules complete in this genome]
  C10-C20 isoprenoid biosynthesis, non-plant eukaryotes (M00367)
  C5 isoprenoid biosynthesis, mevalonate pathway (M00095)
